A KEGG organism pathway
Organism: Clostridium autoethanogenum (Prokaryotes > Bacteria > Clostridia > Clostridium)
The steps and any description are KEGG's general ones. This genome's genes are matched to them by orthology.

[Genes]
* CAETHG_2340: undecaprenyl/decaprenyl-phosphate alpha-N-acetylglucosaminyl 1-phosphate transferase [K02851; EC 2.7.8.33, 2.7.8.35]

The pathway described above: O-Antigen repeat unit biosynthesis - Clostridium autoethanogenum
KEGG pathway cah00542
Class: Metabolism > Glycan biosynthesis and metabolism
